Styrene degradation - Mycobacteroides saopaulense
KEGG pathway msao00643
Organism: Mycobacteroides saopaulense (Prokaryotes > Bacteria > Actinomycetota > Mycobacteroides)
Projected from a reference pathway through KEGG orthologs, so not all of it need apply to this organism.
Class: Metabolism > Xenobiotics biodegradation and metabolism

[Reactions]
- Acrylamide => Acrylic acid. Acrylic acid + Ammonia <=> Acrylamide + H2O (R05551, EC 3.5.1.4). Catalysed by amidase: MYCSP_03170, MYCSP_19715, MYCSP_07610, MYCSP_09350.
- 2-Phenylacetamide => Phenylacetic acid. 2-Phenylacetamide + H2O <=> Phenylacetic acid + Ammonia (R02540, EC 3.5.1.4). Catalysed by amidase: MYCSP_03170, MYCSP_19715, MYCSP_07610, MYCSP_09350.
